Predicted complex METTL25B-TINAG
Organism: Homo sapiens
Complex Portal accession: CPX-22814

Components:
METTL25B (Methyltransferase-like protein 25B, UniProt Q96FB5)
TINAG (Tubulointerstitial nephritis antigen, UniProt Q9UJW2)

hu.MAP: huMAP3_02732.1
Evidence: machine learning method evidence used in automatic assertion (ECO:0008004)